A KEGG organism pathway
Organism: Camponotus floridanus (Florida carpenter ant) (Eukaryotes > Animals > Insects > Hymenoptera)
Genes are placed on KEGG's reference pathway by orthology. The organism may not use every step.

[Genes]
Dhc64C (105249210): dynein heavy chain, cytoplasmic isoform X1 [K10413]
sw (105258511): cytoplasmic dynein 1 intermediate chain isoform X1 [K10415]
Dlic (105259085): cytoplasmic dynein 1 light intermediate chain 2 isoform X1 [K10416]
105257270: cytoplasmic dynein 2 light intermediate chain 1 [K10417]
105259196: dynein light chain 2, cytoplasmic [K10418]
robl (105257581): dynein light chain roadblock-type 2 [K10419]
Dlc90F (105254409): dynein light chain Tctex-type [K10420]
kl-2 (105247916): dynein heavy chain 2, axonemal [K10408]
kl-3 (105247934): dynein heavy chain 8, axonemal [K10408]
Dhc36C (105252151): dynein heavy chain 7, axonemal [K10408]
105252702: dynein heavy chain 7, axonemal [K10408]
105253462: LOW QUALITY PROTEIN: dynein heavy chain 7, axonemal [K10408]
Dhc98D (105254257): dynein heavy chain 10, axonemal [K10408]
Dnah3 (105254483): dynein heavy chain 3, axonemal [K10408]
105255321: dynein beta chain, ciliary [K10408]
Dhc93AB (105257532): dynein beta chain, ciliary [K10408]
Dhc1 (105257847): dynein heavy chain 5, axonemal [K10408]
105258587: dynein heavy chain 1, axonemal [K10408]
105258400: dynein intermediate chain 2, ciliary [K10409]
105258482: dynein intermediate chain 2, axonemal isoform X1 [K11143]
105254182: WD repeat-containing protein 63 [K24722]
105252516: WD repeat-containing protein 78 [K24723]
Dnali1 (105251030): axonemal dynein light intermediate polypeptide 1 [K10410]
105254469: dynein light chain 1, axonemal [K10411]
105251606: dynein light chain 4, axonemal [K10412]
105251613: dynein light chain 4, axonemal [K10412]
DCTN1-p150 (105247873): dynactin subunit 1 isoform X1 [K04648]
DCTN2-p50 (105253927): dynactin subunit 2 [K10424]
105249117: dynactin subunit 3 [K10425]
DCTN4-p62 (105257639): dynactin subunit 4 isoform X1 [K10426]
105248064: dynactin subunit 5 [K10427]
105253953: dynactin subunit 5 [K10427]
DCTN6-p27 (105257977): dynactin subunit 6 [K10428]
Arp1 (105249064): actin-related protein 1 [K16575]
Arp10 (105250861): actin-related protein 10 [K16576]
cpa (105257436): F-actin-capping protein subunit alpha [K10364]
cpb (105251539): F-actin-capping protein subunit beta [K10365]
105248274: bicaudal D-related protein homolog [K16756]
hook (105258119): protein Hook homolog 3 [K16536]
105247884: tubulin alpha chain [K07374]
105248842: tubulin alpha-1 chain isoform X2 [K07374]
105249608: tubulin alpha chain [K07374]
105250024: tubulin alpha-1 chain [K07374]
105251691: tubulin alpha-2 chain [K07374]
105252173: tubulin alpha-1 chain [K07374]
105248886: tubulin beta chain [K07375]
105248890: tubulin beta chain [K07375]
105255059: tubulin beta-1 chain [K07375]
105255521: tubulin beta chain [K07375]
109609725: tubulin beta chain-like [K07375]
105253716: tubulin gamma-1 chain isoform X1 [K10389]
105258071: tubulin delta chain [K10390]
105256490: tubulin epsilon chain isoform X1 [K10391]
Khc (105248158): kinesin heavy chain isoform X1 [K10396; EC 5.6.1.3]
Klc (105257305): kinesin light chain isoform X1 [K10407]
Klp64D (105254083): kinesin-like protein KIF3A [K10394]
Klp68D (105251823): kinesin-like protein KIF3B [K20196]
Kap3 (105254598): kinesin-associated protein 3 isoform X1 [K25388]
105251198: osmotic avoidance abnormal protein 3 isoform X2 [K20198]
unc-104 (105252876): kinesin-like protein unc-104 isoform X1 [K10392]
Khc-73 (105255414): kinesin-like protein KIF13A isoform X1 [K17914]
105258130: mediator of RNA polymerase II transcription subunit 15 [K17914]
neb (105248773): kinesin-like protein KIF14 [K17915]
Klp98A (105252924): kinesin-like protein Klp98A isoform X1 [K17916]
105253621: centromere-associated protein E isoform X1 [K17916]
Klp3A (105257782): chromosome-associated kinesin KIF4 [K10395]
Klp31E (105249167): LOW QUALITY PROTEIN: kinesin-like protein KIF21A [K24185]
Klp61F (105259094): kinesin-like protein Klp61F [K10398]
105252663: kinesin-like protein KIF20B [K10402]
105257786: kinesin-like protein KIF23 [K17387]
Klp67A (105259412): kinesin-like protein KIF18A [K10401]
Kif19A (105251745): kinesin-like protein KIF19 [K26157]
105259509: kinesin-like protein KIF9 [K10397]
105258023: uncharacterized protein LOC105258023 isoform X1 [K10404]
105258269: kinesin-like protein KIF12 isoform X1 [K10399]
Klp10A (105257655): kinesin-like protein KIF2A isoform X4 [K10393]
105253001: protein claret segregational [K10405; EC 5.6.1.4]
105251226: unconventional myosin-Ie [K10356]
105253282: myosin ID heavy chain-like [K10356]
Myo31DF (105254571): myosin-IA [K10356]
Myo61F (105258255): myosin-IB isoform X1 [K10356]
105257790: myosin-IIIb isoform X1 [K08834; EC 2.7.11.1]
ninaC (105258971): neither inactivation nor afterpotential protein C [K08834; EC 2.7.11.1]
didum (105248722): unconventional myosin-Va isoform X1 [K10357]
105253708: unconventional myosin-Va [K10357]
jar (105256416): LOW QUALITY PROTEIN: myosin heavy chain 95F-like [K10358]
ck (105253601): myosin-VIIa [K10359]
105254872: unconventional myosin-IXa isoform X1 [K10360]
Myo10A (105255673): unconventional myosin-XV isoform X1 [K10361]
105253989: unconventional myosin-XVIIIa isoform X2 [K10362]
Mhc (105249081): myosin heavy chain, muscle isoform X2 [K17751]
zip (105250126): myosin heavy chain, non-muscle isoform X1 [K10352]
Mlc-c (105256261): myosin-2 essential light chain isoform X1 [K12751]
sqh (105255616): myosin regulatory light chain sqh [K12757]
105247798: actin, clone 403 [K05692]
Arp1 (105251923): actin-5C [K05692]
105258140: actin-5, muscle-specific [K05692]
105258141: actin-5, muscle-specific [K05692]
105258142: actin, muscle [K05692]
TpnT (105257096): troponin T isoform X1 [K12046]
Tm1 (105247863): tropomyosin isoform X1 [K10373]
Tm2 (105249000): tropomyosin-1 [K10373]
105248828: tropomyosin-2 [K10374]

Name of this pathway: Motor proteins - Camponotus floridanus (Florida carpenter ant)
KEGG pathway cfo04814
Class: Cellular Processes > Cell motility
